# External stimuli response > pathogen > pattern-triggered immunity (PTI) network > bacterial elicitor response

Organism: Oryza sativa ssp. indica
Source: MapMan bin assignment (PLAZA 5.0)

External stimuli response > pathogen > pattern-triggered immunity (PTI) network > bacterial elicitor response > FLS2-BAK1 flagellin receptor complex (8):
OsR498G0815299300.01, OsR498G0307292500.01, OsR498G0409289200.01, OsR498G0102780200.01, OsR498G0408690200.01, OsR498G0611911600.01, OsR498G0509586800.01, OsR498G0305669400.01

External stimuli response > pathogen > pattern-triggered immunity (PTI) network > bacterial elicitor response > protein kinase (BSK1) (2):
OsR498G0305179900.01, OsR498G1019125100.01

External stimuli response > pathogen > pattern-triggered immunity (PTI) network > bacterial elicitor response > protein kinase (PCRK) (2):
- OsR498G0205018400.01
- OsR498G1018800400.01

Identifier: 26.9.1.1
Parent bin: External stimuli response > pathogen > pattern-triggered immunity (PTI) network
Child terms with annotated genes: External stimuli response > pathogen > pattern-triggered immunity (PTI) network > bacterial elicitor response > FLS2-BAK1 flagellin receptor complex (8); External stimuli response > pathogen > pattern-triggered immunity (PTI) network > bacterial elicitor response > protein kinase (BSK1) (2); External stimuli response > pathogen > pattern-triggered immunity (PTI) network > bacterial elicitor response > protein kinase (PCRK) (2)
